# Cagra.0996s0001 targets

Organism: Capsella grandiflora
Source: PlantRegMap
Method: promoter scan with the factor's binding motif, no further support

Genes with the motif in their promoter (95):
Cagra.0007s0058, Cagra.0007s0059, Cagra.0084s0030, Cagra.0094s0011, Cagra.0202s0004, Cagra.0239s0038, Cagra.0239s0039, Cagra.0248s0036, Cagra.0255s0034, Cagra.0259s0002, Cagra.0301s0021, Cagra.0380s0044, Cagra.0381s0013, Cagra.0417s0010, Cagra.0434s0005, Cagra.0445s0007, Cagra.0483s0086, Cagra.0484s0005, Cagra.0495s0037, Cagra.0551s0017, Cagra.0557s0001, Cagra.0562s0052, Cagra.0605s0110, Cagra.0796s0012, Cagra.0802s0004,
Cagra.0824s0028, Cagra.0853s0001, Cagra.0897s0094, Cagra.0909s0029, Cagra.1004s0012, Cagra.1013s0033, Cagra.1013s0070, Cagra.1131s0017, Cagra.1209s0013, Cagra.1310s0005, Cagra.1383s0082, Cagra.1399s0002, Cagra.1504s0005, Cagra.1517s0023, Cagra.1569s0007, Cagra.1618s0012, Cagra.1619s0005, Cagra.1655s0010, Cagra.1671s0038, Cagra.1671s0134, Cagra.1952s0003, Cagra.1968s0083, Cagra.1995s0003, Cagra.2007s0058, Cagra.2007s0059,
Cagra.2044s0004, Cagra.2097s0015, Cagra.2117s0018, Cagra.21659s0001, Cagra.2181s0011, Cagra.2356s0002, Cagra.24488s0002, Cagra.2489s0006, Cagra.2515s0028, Cagra.2675s0004, Cagra.2991s0038, Cagra.3262s0021, Cagra.3373s0028, Cagra.3373s0050, Cagra.3501s0037, Cagra.3501s0085, Cagra.3528s0017, Cagra.3652s0002, Cagra.3883s0002, Cagra.3906s0003, Cagra.3957s0022, Cagra.4137s0033, Cagra.4247s0012, Cagra.4354s0019, Cagra.4354s0020,
Cagra.4395s0011, Cagra.4686s0005, Cagra.4909s0050, Cagra.5070s0021, Cagra.5198s0004, Cagra.5224s0007, Cagra.5224s0009, Cagra.5323s0001, Cagra.5341s0005, Cagra.5647s0040, Cagra.5647s0042, Cagra.5647s0049, Cagra.6170s0017, Cagra.7053s0014, Cagra.7309s0002, Cagra.7985s0002, Cagra.8193s0003, Cagra.8436s0005, Cagra.8632s0011, Cagra.9601s0001
